# Sulfur metabolism - Geobacter metallireducens
KEGG pathway gme00920
Organism: Geobacter metallireducens (Prokaryotes > Bacteria > Thermodesulfobacteriota > Geobacter)
Genes are placed on KEGG's reference pathway by orthology. The organism may not use every step.
Class: Metabolism > Energy metabolism

[Cysteine biosynthesis, serine => cysteine (module M00021, complete in this genome)]
(1) L-Serine => O-Acetyl-L-serine. L-Serine + Acetyl-CoA <=> O-Acetyl-L-serine + CoA (R00586, EC 2.3.1.30). Catalysed by serine O-acetyltransferase: cysE (Gmet_0870).
(2) O-Acetyl-L-serine + Hydrogen sulfide => L-Cysteine. O-Acetyl-L-serine + Hydrogen sulfide <=> L-Cysteine + Acetate (R00897, EC 2.5.1.47). Catalysed by cysteine synthase: cysK-2 (Gmet_1558), cysK-1 (Gmet_2988).

[Assimilatory sulfate reduction, sulfate => H2S (module M00176, partly present)]
(1) Sulfate <=> Adenylyl sulfate. ATP + Sulfate <=> Diphosphate + Adenylyl sulfate (R00529, EC 2.7.7.4). Catalysed by sulfate adenylyltransferase subunit 1: cysN (Gmet_2860); sulfate adenylyltransferase subunit 2: cysD (Gmet_2859).
(2) Adenylyl sulfate => 3'-Phosphoadenylyl sulfate. Reaction R00509. No gene is listed for this step.
(3) 3'-Phosphoadenylyl sulfate => Sulfite. Thioredoxin + 3'-Phosphoadenylyl sulfate <=> Thioredoxin disulfide + Sulfite + Adenosine 3',5'-bisphosphate (R02021, EC 1.8.4.8). Catalysed by phosphoadenosine phosphosulfate reductase: apr (Gmet_2858).
(4) Sulfite <=> Hydrogen sulfide. Hydrogen sulfide + 6 Oxidized ferredoxin + 3 H2O <=> Sulfite + 6 Reduced ferredoxin + 6 H+ (R00859, EC 1.8.7.1). Catalysed by sulfite reductase (ferredoxin): Gmet_2520.

[Further reactions]
- 3'-Phosphoadenylyl sulfate => Adenylyl sulfate. 3'-Phosphoadenylyl sulfate + H2O <=> Adenylyl sulfate + Orthophosphate (R00508, EC 3.1.3.7). Catalysed by bifunctional oligoribonuclease and PAP phosphatase NrnA: Gmet_1588.
- Methanethiol => Dimethyl sulfide. S-Adenosyl-L-methionine + Methanethiol <=> S-Adenosyl-L-homocysteine + Dimethyl sulfide (R11546, EC 2.1.1.334). Catalysed by methanethiol S-methyltransferase: Gmet_1980.
- Thiosulfate => Sulfite. Thiosulfate + Cyanide ion <=> Sulfite + Thiocyanate (R01931, EC 2.8.1.1). Catalysed by thiosulfate/3-mercaptopyruvate sulfurtransferase: Gmet_0531.
- L-Homoserine => O-Succinyl-L-homoserine. Succinyl-CoA + L-Homoserine <=> CoA + O-Succinyl-L-homoserine (R01777, EC 2.3.1.46). Catalysed by homoserine O-acetyltransferase/O-succinyltransferase: metX (Gmet_2783).

[Other genes on the map]
- cysA (Gmet_1903): sulfate ABC transporter, ATP-binding protein [K02045; EC 7.3.2.3]
- cysU (Gmet_1905): sulfate/thiosulfate transport system permease protein [K02046]
- cysW (Gmet_1904): sulfate/thiosulfate transport system permease protein [K02047]
- Gmet_0996: sulfonate transport system substrate-binding protein [K15553]
- Gmet_0998: sulfonate transport system permease protein [K15554]
- Gmet_0997: ABC transporter, ATPase protein [K15555; EC 7.6.2.14]
- cysP (Gmet_1906): sulfate/thiosulfate transport system substrate-binding protein [K23163]

[Modules complete in this genome]
- Cysteine biosynthesis, serine => cysteine (M00021)
